MapMan bin: RNA biosynthesis > RNA polymerase II-dependent transcription > transcription initiation > TFIIh basal transcription factor complex > CAK kinase module > scaffolding component TFB3
Species: Coffea canephora
Database: MapMan bin assignment (PLAZA 5.0)
Identifier: 15.3.3.5.2.3
Parent bin: RNA biosynthesis > RNA polymerase II-dependent transcription > transcription initiation > TFIIh basal transcription factor complex > CAK kinase module

Genes assigned to this bin (1):
- Cc00_g06610
